# Cationic antimicrobial peptide (CAMP) resistance - Cylindrospermopsis curvispora
KEGG pathway ccur01503
Organism: Cylindrospermopsis curvispora (Prokaryotes > Bacteria > Cyanobacteriota > Raphidiopsis)
Genes are placed on KEGG's reference pathway by orthology. The organism may not use every step.
Only part of this genome's gene assignments is listed here.
Class: Human Diseases > Drug resistance: antimicrobial

Interactions and regulation (reference wiring, genes placed by orthology)
  Key: -> activation, -| inhibition, => induced expression, =| repressed expression, --- binding, -+- dissociation, ..> indirect effect, -/- lost interaction, ... state change.
  lpxA -> KDO2-lipid A

Genes
  lpxA (IAR63_00965): acyl-ACP--UDP-N-acetylglucosamine O-acyltransferase [K00677; EC 2.3.1.129]
  IAR63_06830: N-acetylmuramoyl-L-alanine amidase [K01448; EC 3.5.1.28]
  IAR63_10300: N-acetylmuramoyl-L-alanine amidase [K01448; EC 3.5.1.28]
  IAR63_10735: N-acetylmuramoyl-L-alanine amidase [K01448; EC 3.5.1.28]
  IAR63_01450: peptidylprolyl isomerase [K03767; EC 5.2.1.8]
  IAR63_13555: GUN4 domain-containing protein [K04771; EC 3.4.21.107]
